Organism: Coffea canephora
Source: MapMan bin assignment (PLAZA 5.0)

Iron chelator transporter (9):
Cc02_g01090, Cc02_g12760, Cc03_g09250, Cc04_g08440, Cc07_g12490, Cc07_g12500, Cc08_g16700, Cc09_g05220, Cc11_g00130

Oligopeptide transporter (13):
Cc00_g10880, Cc00_g10890, Cc00_g10900, Cc00_g10910, Cc02_g20620, Cc02_g20630, Cc05_g15150, Cc07_g10900, Cc08_g16630, Cc09_g00400, Cc09_g00410, Cc09_g00420, Cc10_g08270

MapMan bin: Solute transport > carrier-mediated transport > OPT family
Identifier: 24.2.10
Parent bin: Solute transport > carrier-mediated transport
Child terms with annotated genes: Solute transport > carrier-mediated transport > OPT family > iron chelator transporter (YSL) (9); Solute transport > carrier-mediated transport > OPT family > oligopeptide transporter (OPT) (13)
